One subsystem of EMBL GEMs Corynebacterium uterequi DSM 45634, a genome-scale metabolic model of Corynebacterium uterequi DSM 45634: 61 reactions and 31 genes.
The model file names no subsystems; reactions are grouped by the subsystem or pathway that their identifiers have in BiGG, VMH, KEGG or MetaCyc, so a group may be only a fragment of its pathway.

reaction | equation | compartment | EC | gene rule | PMID
D-alanine-D-alanine ligase (reversible) | 2 D-Alanine + ATP <-> ADP + D-Alanyl-D-alanine + H+ + Phosphate | cytosol | 6.3.2.4 | WP_047259868.1 or WP_052844089.1 or WP_082121270.1 | -
UDP-N-acetylmuramoyl-L-alanyl-D-glutamyl-meso-2,6-diaminopimeloyl-D-alanyl-D-alanine synthetase | D-Alanyl-D-alanine + ATP + UDP-N-acetylmuramoyl-L-alanyl-D-gamma-glutamyl-meso-2,6-diaminopimelate -> ADP + H+ + Phosphate + UDP-N-acetylmuramoyl-L-alanyl-D-glutamyl-meso-2,6-diaminopimeloyl-D-alanyl-D-alanine | cytosol | 6.3.2.10 | WP_047259873.1 | -
Phospho-N-acetylmuramoyl-pentapeptide-transferase (meso-2,6-diaminopimelate) | Undecaprenyl phosphate + UDP-N-acetylmuramoyl-L-alanyl-D-glutamyl-meso-2,6-diaminopimeloyl-D-alanyl-D-alanine -> Undecaprenyl-diphospho-N-acetylmuramoyl-L-alanyl-D-glutamyl-meso-2,6-diaminopimeloyl-D-alanyl-D-alanine + UMP | cytosol | 2.7.8.13 | WP_047259872.1 | -
UDP-N-acetylglucosamine-N-acetylmuramyl-(pentapeptide)pyrophosphoryl-undecaprenol N-acetylglucosamine transferase | UDP-N-acetyl-D-glucosamine + Undecaprenyl-diphospho-N-acetylmuramoyl-L-alanyl-D-glutamyl-meso-2,6-diaminopimeloyl-D-alanyl-D-alanine -> H+ + Undecaprenyl-diphospho-N-acetylmuramoyl-(N-acetylglucosamine)-L-ala-D-glu-meso-2,6-diaminopimeloyl-D-ala-D-ala + UDP | cytosol | 2.4.1.227 | WP_047260680.1 | -
Fatty-acid-CoA ligase (decanoate transport via vectoral Co-A coupling) | ATP [cytosol] + CoA [cytosol] + Decanoate (n-C10:0) [periplasm] + H+ [periplasm] -> AMP [cytosol] + Decanoyl-CoA (n-C10:0CoA) [cytosol] + H+ [cytosol] + Diphosphate [cytosol] | several | - | WP_047259301.1 or WP_047259382.1 or WP_082121203.1 | -
Fatty-acid-CoA thioesterase (decanoate) | Decanoyl-CoA (n-C10:0CoA) + H2O -> CoA + Decanoate (n-C10:0) + H+ | cytosol | 3.1.2.2 | - | -
Fatty-acid-CoA ligase (dodecanoate transport via vectoral Co-A coupling) | ATP [cytosol] + CoA [cytosol] + Dodecanoate (n-C12:0) [periplasm] + H+ [periplasm] -> AMP [cytosol] + Dodecanoyl-CoA (n-C12:0CoA) [cytosol] + H+ [cytosol] + Diphosphate [cytosol] | several | - | WP_047259301.1 or WP_047259382.1 or WP_082121203.1 | -
Fatty-acid-CoA thioesterase (dodecanoate) | Dodecanoyl-CoA (n-C12:0CoA) + H2O -> CoA + Dodecanoate (n-C12:0) + H+ | cytosol | 3.1.2.2 | - | -
Fatty-acid-CoA ligase (tetradecanoate transport via vectoral Co-A coupling) | ATP [cytosol] + CoA [cytosol] + H+ [periplasm] + Tetradecanoate (n-C14:0) [periplasm] -> AMP [cytosol] + H+ [cytosol] + Diphosphate [cytosol] + Tetradecanoyl-CoA (n-C14:0CoA) [cytosol] | several | - | WP_047259301.1 or WP_047259382.1 or WP_082121203.1 | -
Fatty-acid-CoA thioesterase (tetradecanoate) | H2O + Tetradecanoyl-CoA (n-C14:0CoA) -> CoA + H+ + Tetradecanoate (n-C14:0) | cytosol | 3.1.2.2 | WP_047260146.1 | -
Acyl-[acyl-carrier-protein] synthetase (n-C14:0) | Acyl carrier protein + ATP + Tetradecanoate (n-C14:0) -> AMP + Myristoyl-ACP (n-C14:0ACP) + Diphosphate | cytosol | 6.2.1.20 | - | -
Fatty-acid-CoA ligase (tetradecenoate transport via vectoral Co-A coupling) | ATP [cytosol] + CoA [cytosol] + H+ [periplasm] + Tetradecenoate (n-C14:1) [periplasm] -> AMP [cytosol] + H+ [cytosol] + Diphosphate [cytosol] + Tetradecenoyl-CoA (n-C14:1CoA) [cytosol] | several | - | WP_047259301.1 or WP_047259382.1 or WP_082121203.1 | -
Fatty-acid-CoA thioesterase (tetradecenoate) | H2O + Tetradecenoyl-CoA (n-C14:1CoA) -> CoA + H+ + Tetradecenoate (n-C14:1) | cytosol | - | - | -
Fatty-acid-CoA ligase (hexadecanoate transport via vectoral Co-A coupling) | ATP [cytosol] + CoA [cytosol] + H+ [periplasm] + Hexadecanoate (n-C16:0) [periplasm] -> AMP [cytosol] + H+ [cytosol] + Palmitoyl-CoA (n-C16:0CoA) [cytosol] + Diphosphate [cytosol] | several | - | WP_047259301.1 or WP_047259382.1 or WP_082121203.1 | -
Fatty-acid-CoA thioesterase (hexadecanoate) | H2O + Palmitoyl-CoA (n-C16:0CoA) -> CoA + H+ + Hexadecanoate (n-C16:0) | cytosol | 3.1.2.22 | WP_047260146.1 | -
Acyl-[acyl-carrier-protein] synthetase  (n-C16:0) | Acyl carrier protein + ATP + Hexadecanoate (n-C16:0) -> AMP + Palmitoyl-ACP (n-C16:0ACP) + Diphosphate | cytosol | 6.2.1.20 | - | -
Fatty-acid-CoA ligase (hexadecenoate transport via vectoral Co-A coupling) | ATP [cytosol] + CoA [cytosol] + H+ [periplasm] + Hexadecenoate (n-C16:1) [periplasm] -> AMP [cytosol] + H+ [cytosol] + Hexadecenoyl-CoA (n-C16:1CoA) [cytosol] + Diphosphate [cytosol] | several | - | WP_047259301.1 or WP_047259382.1 or WP_082121203.1 | -
Fatty-acid-CoA thioesterase (hexadecenoate) | H2O + Hexadecenoyl-CoA (n-C16:1CoA) -> CoA + H+ + Hexadecenoate (n-C16:1) | cytosol | - | WP_047260146.1 | -
Acyl-[acyl-carrier-protein] synthetase  (n-C16:1) | Acyl carrier protein + ATP + Hexadecenoate (n-C16:1) -> AMP + Cis-hexadec-9-enoyl-[acyl-carrier protein] (n-C16:1) + Diphosphate | cytosol | - | - | -
Fatty-acid-CoA ligase (octadecanoate transport via vectoral Co-A coupling) | ATP [cytosol] + CoA [cytosol] + H+ [periplasm] + Octadecanoate (n-C18:0) [periplasm] -> AMP [cytosol] + H+ [cytosol] + Diphosphate [cytosol] + Stearoyl-CoA (n-C18:0CoA) [cytosol] | several | - | WP_047259301.1 or WP_047259382.1 or WP_082121203.1 | -
Fatty-acid-CoA thioesterase (octadecanoate) | H2O + Stearoyl-CoA (n-C18:0CoA) -> CoA + H+ + Octadecanoate (n-C18:0) | cytosol | 3.1.2.2 | - | -
Acyl-[acyl-carrier-protein] synthetase  (n-C18:0) | Acyl carrier protein + ATP + Octadecanoate (n-C18:0) -> AMP + Octadecanoyl-ACP (n-C18:0ACP) + Diphosphate | cytosol | 6.2.1.20 | - | -
Fatty-acid-CoA ligase (octadecenoate transport via vectoral Co-A coupling) | ATP [cytosol] + CoA [cytosol] + H+ [periplasm] + Octadecenoate (n-C18:1) [periplasm] -> AMP [cytosol] + H+ [cytosol] + Octadecenoyl-CoA (n-C18:1CoA) [cytosol] + Diphosphate [cytosol] | several | - | WP_047259301.1 or WP_047259382.1 or WP_082121203.1 | -
Fatty-acid-CoA thioesterase (octadecenoate) | H2O + Octadecenoyl-CoA (n-C18:1CoA) -> CoA + H+ + Octadecenoate (n-C18:1) | cytosol | - | - | -
Fatty-acid-CoA ligase (hexanoate transport via vectoral Co-A coupling) | ATP [cytosol] + CoA [cytosol] + H+ [periplasm] + Hexanoate (n-C6:0) [periplasm] -> AMP [cytosol] + H+ [cytosol] + Hexanoyl-CoA (n-C6:0CoA) [cytosol] + Diphosphate [cytosol] | several | - | WP_047259301.1 or WP_047259382.1 or WP_082121203.1 | -
Fatty-acid-CoA thioesterase (hexanoate) | H2O + Hexanoyl-CoA (n-C6:0CoA) -> CoA + H+ + Hexanoate (n-C6:0) | cytosol | - | - | -
Fatty-acid-CoA ligase (octanoate transport via vectoral Co-A coupling) | ATP [cytosol] + CoA [cytosol] + H+ [periplasm] + Octanoate (n-C8:0) [periplasm] -> AMP [cytosol] + H+ [cytosol] + Octanoyl-CoA (n-C8:0CoA) [cytosol] + Diphosphate [cytosol] | several | - | WP_047259301.1 or WP_047259382.1 or WP_082121203.1 | -
Glucosamine-1-phosphate N-acetyltransferase | Acetyl-CoA + D-Glucosamine 1-phosphate -> N-Acetyl-D-glucosamine 1-phosphate + CoA + H+ | cytosol | 2.3.1.157 | WP_047259274.1 | -
UDP-N-acetylglucosamine diphosphorylase | N-Acetyl-D-glucosamine 1-phosphate + H+ + UTP -> Diphosphate + UDP-N-acetyl-D-glucosamine | cytosol | 2.7.7.23 | WP_047259274.1 | -
UDP-N-acetylglucosamine 1-carboxyvinyltransferase | Phosphoenolpyruvate + UDP-N-acetyl-D-glucosamine -> Phosphate + UDP-N-acetyl-3-O-(1-carboxyvinyl)-D-glucosamine | cytosol | 2.5.1.7 | WP_047260125.1 | -
UDP-N-acetylenolpyruvoylglucosamine reductase | H+ + NADPH + UDP-N-acetyl-3-O-(1-carboxyvinyl)-D-glucosamine -> NADP+ + UDP-N-acetylmuramate | cytosol | 1.3.1.98 | WP_082121205.1 | -
UDP-N-acetylmuramoyl-L-alanine synthetase | L-Alanine + ATP + UDP-N-acetylmuramate -> ADP + H+ + Phosphate + UDP-N-acetylmuramoyl-L-alanine | cytosol | 6.3.2.8 | WP_047259869.1 | -
UDP-N-acetylmuramoyl-L-alanyl-D-glutamate synthetase | ATP + D-Glutamate + UDP-N-acetylmuramoyl-L-alanine -> ADP + H+ + Phosphate + UDP-N-acetylmuramoyl-L-alanyl-D-glutamate | cytosol | 6.3.2.9 | WP_047259871.1 | -
UDP-N-acetylmuramoyl-L-alanyl-D-glutamyl-meso-2,6-diaminopimelate synthetase | Meso-2,6-Diaminoheptanedioate + ATP + UDP-N-acetylmuramoyl-L-alanyl-D-glutamate -> ADP + H+ + Phosphate + UDP-N-acetylmuramoyl-L-alanyl-D-gamma-glutamyl-meso-2,6-diaminopimelate | cytosol | 6.3.2.13 | WP_047258808.1 or WP_047259874.1 | -
Alpha-D-glucose cytidylyltransferase | CTP + D-Glucose 1-phosphate + H+ <-> Diphosphate + CDP-glucose | cytosol | 2.7.7.33 | - | -
CDP glucose 4 6 dehydratase | CDP-glucose -> H2O + CDP-4-dehydro-6-deoxy-D-glucose | cytosol | 4.2.1.45 | - | -
CDP 4 dehydro 6 deoxyglucose reductase | H+ + NADH + CDP-4-dehydro-6-deoxy-D-glucose -> H2O + NAD+ + CDP-4-dehydro-3-6-dideoxy-D-glucose | cytosol | - | - | -
CDP abequose synthase | H+ + NADH + CDP-4-dehydro-3-6-dideoxy-D-glucose -> NAD+ + CDP-abequose | cytosol | - | - | -
Abequosyl transferase | CDP-abequose + Undecaprenyl diphosphate galactose-rhamnose-mannose -> CDP + H+ + Undecaprenyl diphosphate galactose-rhamnose-mannose-abequose | cytosol | - | - | -
O-antigen Acetyl-Transferase | Acetyl-CoA + Undecaprenyl diphosphate galactose-rhamnose-mannose-abequose -> CoA + Undecaprenyl diphosphate galactose-rhamnose-mannose-abequose-acetyl | cytosol | - | - | -
Glucose-1-phosphate thymidylyltransferase | DTTP + D-Glucose 1-phosphate + H+ -> DTDPglucose + Diphosphate | cytosol | 2.7.7.24 | WP_047258862.1 | -
DTDPglucose 4,6-dehydratase | DTDPglucose -> DTDP-4-dehydro-6-deoxy-D-glucose + H2O | cytosol | 4.2.1.46 | WP_047258773.1 or WP_047258864.1 | -
DTDP-4-dehydrorhamnose 3,5-epimerase | DTDP-4-dehydro-6-deoxy-D-glucose -> DTDP-4-dehydro-6-deoxy-L-mannose | cytosol | 5.1.3.13 | - | -
DTDP-4-dehydrorhamnose reductase | DTDP-4-dehydro-6-deoxy-L-mannose + H+ + NADPH -> DTDP-L-rhamnose + NADP+ | cytosol | 1.1.1.133 | WP_047258863.1 | -
Rhamnosyl transferase | DTDP-L-rhamnose + Undecaprenyl diphosphate galactose -> DTDP + H+ + Undecaprenyl diphosphate galactose-rhamnose | cytosol | - | - | -
Mannosyl transferase | GDP-D-mannose + Undecaprenyl diphosphate galactose-rhamnose -> GDP + H+ + Undecaprenyl diphosphate galactose-rhamnose-mannose | cytosol | - | - | -
UTP-glucose-1-phosphate uridylyltransferase (irreversible) | D-Glucose 1-phosphate + H+ + UTP -> Diphosphate + UDPglucose | cytosol | 2.7.7.9 | WP_047259242.1 | -
UDPglucose 6-dehydrogenase | H2O + 2 NAD+ + UDPglucose -> 3 H+ + 2 NADH + UDP-D-glucuronate | cytosol | 1.1.1.22 | WP_047260292.1 | -
Glutamine-fructose-6-phosphate transaminase | D-Fructose 6-phosphate + L-Glutamine -> D-Glucosamine 6-phosphate + L-Glutamate | cytosol | 2.6.1.16 | WP_082121229.1 | -
Phosphoglucosamine mutase | D-Glucosamine 1-phosphate <-> D-Glucosamine 6-phosphate | cytosol | 5.4.2.10 | - | -
Glutamate racemase | D-Glutamate <-> L-Glutamate | cytosol | 5.1.1.3 | WP_047260091.1 | -
Myo-inositol 1-phosphatase | H2O + 1D-myo-Inositol 1-phosphate -> Myo-Inositol + Phosphate | cytosol | 3.1.3.25 | WP_047259156.1 or WP_047259836.1 or WP_052844052.1 | -
Murein polymerizing transglycosylase | 2 Undecaprenyl-diphospho-N-acetylmuramoyl-(N-acetylglucosamine)-L-ala-D-glu-meso-2,6-diaminopimeloyl-D-ala-D-ala -> 2 H+ + Two linked disacharide pentapeptide murein units (uncrosslinked, middle of chain) + 2 Undecaprenyl diphosphate | extracellular space | - | WP_047258821.1 | -
Murein crosslinking transpeptidase 1A:(A2pm->D-ala) (periplasm) | Two linked disacharide pentapeptide murein units (uncrosslinked, middle of chain) -> D-Alanine + Two disacharide linked murein units, pentapeptide crosslinked tetrapeptide (A2pm->D-ala) (middle of chain) | extracellular space | - | WP_047258821.1 | -
Murein crosslinking transpeptidase 1B:(A2pm->A2pm) (periplasm) | Two linked disacharide pentapeptide murein units (uncrosslinked, middle of chain) -> D-Alanyl-D-alanine + Two disacharide linked murein units, pentapeptide corsslinked tripeptide (A2pm->A2pm) (middle of chain) | extracellular space | - | WP_047258821.1 | -
Murein polymerizing transglycosylase 2 (three linked units) | Two linked disacharide pentapeptide murein units (uncrosslinked, middle of chain) + Undecaprenyl-diphospho-N-acetylmuramoyl-(N-acetylglucosamine)-L-ala-D-glu-meso-2,6-diaminopimeloyl-D-ala-D-ala -> H+ + Three linked disacharide pentapeptide murein units (uncrosslinked, middle of chain) + Undecaprenyl diphosphate | extracellular space | - | WP_047258821.1 | -
Murein crosslinking transpeptidase 1A:(A2pm->D-ala) (periplasm) | Three linked disacharide pentapeptide murein units (uncrosslinked, middle of chain) -> 2 D-Alanine + Three disacharide linked murein units (pentapeptide crosslinked tetrapeptide (A2pm->D-ala) tetrapeptide corsslinked tetrapeptide (A2pm->D-ala)) (middle of chain) | extracellular space | - | WP_047258821.1 | -
Undecaprenyl-diphosphatase | H2O + Undecaprenyl diphosphate -> H+ + Phosphate + Undecaprenyl phosphate | cytosol | - | WP_082121401.1 | -
Undecaprenol-phosphate galactosephosphotransferase | 2 H+ + Undecaprenyl phosphate + UDPgalactose -> UMP + Undecaprenyl diphosphate galactose | cytosol | - | - | -
GDP-mannose phyrophosphatase | GDP-D-mannose + H2O -> GMP + 2 H+ + D-Mannose 1-phosphate | cytosol | 3.6.1.21 | - | -
Mannose-1-phosphate guanylyltransferase (GDP) | GDP + H+ + D-Mannose 1-phosphate -> GDP-D-mannose + Phosphate | cytosol | 2.7.7.22 | WP_047259092.1 | -

Genes: WP_047259868.1, WP_052844089.1, WP_082121270.1, WP_047260146.1, WP_047259301.1, WP_047259382.1, WP_082121203.1, WP_047259274.1, WP_047258862.1, WP_047259242.1, WP_082121229.1, WP_047260091.1, WP_047259092.1, WP_047258821.1, WP_047259156.1, WP_047259836.1, WP_052844052.1, WP_047259872.1, WP_047258863.1, WP_047258773.1, WP_047258864.1, WP_047258808.1, WP_047259874.1, WP_047260125.1, WP_047260680.1, WP_047259871.1, WP_047259869.1, WP_082121205.1, WP_082121401.1, WP_047260292.1, WP_047259873.1

Subsystem: Cell Envelope Biosynthesis